Pyridoxal 5'-phosphate biosynthesis in Agromyces intestinalis

Class: Cofactor biosynthesis. Proteins placed by automatic annotation (unreviewed entries).

Member: pyridoxal 5'-phosphate synthase (glutamine hydrolyzing) (EC 4.3.3.6). Genes: pdxS (FLP10_16585, A0A5C1YLY4)
  aldehydo-D-ribose 5-phosphate + D-glyceraldehyde 3-phosphate + L-glutamine = pyridoxal 5'-phosphate + L-glutamate + phosphate + 3 H2O + H(+) [RHEA:31507]
Member: pyridoxal 5'-phosphate synthase (glutamine hydrolyzing) (EC 4.3.3.6); glutaminase (EC 3.5.1.2). Genes: pdxT (FLP10_16590, A0A5C1YIP6)
  aldehydo-D-ribose 5-phosphate + D-glyceraldehyde 3-phosphate + L-glutamine = pyridoxal 5'-phosphate + L-glutamate + phosphate + 3 H2O + H(+) [RHEA:31507]
  L-glutamine + H2O = L-glutamate + NH4(+) [RHEA:15889]
